EMBL GEMs Calderihabitans maritimus KKC1, a genome-scale metabolic model of Calderihabitans maritimus KKC1: subsystems with one or two reactions
The model file names no subsystems; reactions are grouped by the subsystem or pathway that their identifiers have in BiGG, VMH, KEGG or MetaCyc, so a group may be only a fragment of its pathway.

- Coenzyme A + 3-Oxoadipyl-CoA → Acetyl-CoA + Succinyl-CoA in the cytosol. 3-oxoadipyl-CoA thiolase (EC 2.3.1.174), encoded by WP_088554219.1.
Subsystem: Benzoate degradation

- 4-Aminobutanal + H2O + Nicotinamide adenine dinucleotide phosphate → 4-Aminobutanoate + 2 H+ + Nicotinamide adenine dinucleotide phosphate - reduced in the cytosol. 4-Aminobutyraldehyde:NAD+ oxidoreductase (EC 1.2.1.3), no gene assigned.
Subsystem: Urea cycle and metabolism of amino groups

- H2O + Nicotinamide adenine dinucleotide + 2-Hydroxy-5-carboxymethylmuconate-Semialdehyde → 2 H+ + Nicotinamide adenine dinucleotide - reduced + 5-Carboxymethyl-2-hydroxymuconate in the cytosol. 4 carboxy 2 hydroxymuconate 6 semialdehyde dehydrogenase (EC 1.2.1.60), no gene assigned.
- 2-Hydroxyhepta-2-4-dienedioate ⇌ 2-Oxohept-3-ene-1,7-dioate in the cytosol. 2-hydroxyhepta-2,4-diene-1,7-dioate isomerase, encoded by WP_088552607.1.
Subsystem: Tyrosine metabolism

- N-Acetyl-D-glucosamine 6-phosphate ⇌ N-Acetyl-D-glucosamine 1-phosphate in the cytosol. Phosphoacetylglucosamine mutase (EC 5.4.2.3), encoded by WP_088553868.1.
Subsystem: Aminosugars metabolism

- ATP + Coenzyme A + Propionate (n-C3:0) → AMP + Propanoyl-CoA + Diphosphate in the cytosol. Acetyl-CoA synthase (propionate) (EC 6.2.1.17), encoded by WP_088553916.1 or WP_088555329.1.
- ATP + Bicarbonate + Propanoyl-CoA → ADP + H+ + (S)-Methylmalonyl-CoA + Phosphate in the cytosol. Propionyl-CoA carboxylase (EC 6.4.1.3), encoded by WP_088554977.1 or (WP_088555240.1 and WP_088555242.1).
Subsystem: Propanoate metabolism

- DAMP + DATP ⇌ 2 DADP in the cytosol. Adenylate kinase (d form), encoded by WP_088552504.1.
- ATP + H+ + Sulfate → Adenosine 5'-phosphosulfate + Diphosphate in the cytosol. Sulfate adenylyltransferase (EC 2.7.7.4), encoded by WP_088554328.1 or WP_088555117.1 or (WP_088555080.1 and WP_088555081.1).
Subsystem: Nucleotides

- 5-amino-1-(5-phospho-D-ribosyl)imidazole + 2 H+ → 4-Amino-5-hydroxymethyl-2-methylpyrimidine + Glycolaldehyde + Phosphate in the cytosol. 4 amino 5 hydroxymethyl 2 methylpyrimidine synthetase, encoded by WP_088554199.1.
Subsystem: Thiamine metabolism

- 2-Oxoglutarate + D-Alanine ⇌ D-Glutamate + Pyruvate in the cytosol. D-alanine transaminase (EC 2.6.1.21), encoded by WP_088552865.1.
Subsystem: Stickland Reaction

- D-Glyceraldehyde + H+ + Nicotinamide adenine dinucleotide phosphate - reduced → Glycerol + Nicotinamide adenine dinucleotide phosphate in the cytosol. Alcohol dehydrogenase  glycerol  NADP (EC 1.1.1.72), encoded by WP_088553962.1.
Subsystem: Glycerolipid metabolism

- H2O + Nicotinamide adenine dinucleotide + Indole 3 acetaldehyde → 2 H+ + Nicotinamide adenine dinucleotide - reduced + Indole 3 acetate in the cytosol. Aldehyde dehydrogenase (indole-3-acetaldehyde, NAD) (EC 1.2.1.3), no gene assigned.
- 2-Oxoglutarate + L-Tryptophan ⇌ L-Glutamate + Indolepyruvate in the cytosol. Tryptophan transaminase (EC 2.6.1.27), encoded by WP_088553344.1.
Subsystem: Tryptophan metabolism

- Betaine aldehyde + H2O + Nicotinamide adenine dinucleotide phosphate → Glycine betaine + 2 H+ + Nicotinamide adenine dinucleotide phosphate - reduced in the cytosol. Betaine-aldehyde dehydrogenase (EC 1.2.1.8), no gene assigned.
Subsystem: Alternate Carbon and Nitrogen source, Amines and Polyamines Metabolism

- Nicotinamide adenine dinucleotide + R R 2 3 Butanediol ⇌ H+ + Nicotinamide adenine dinucleotide - reduced + R Acetoin in the cytosol. R R  butanediol dehydrogenase (EC 1.1.1.4), encoded by WP_088555121.1.
- CO2 + H2O ⇌ H+ + Bicarbonate in the cytosol. HCO3 equilibration reaction (EC 4.2.1.1), spontaneous (no gene).
Subsystem: Butanoate metabolism

- O2 + Catechol → 2-Hydroxymuconate semialdehyde in the cytosol. Catechol 2 3 dioxygenase (EC 1.13.11.2), no gene assigned.
- H2O + 2-Hydroxymuconate semialdehyde → Formate + 2 H+ + 2-Oxopent-4-enoate in the cytosol. 2 hydroxymuconic semi aldehyde (EC 3.7.1.9), no gene assigned.
Subsystem: Aromatic Compounds Degradation, Toluene Pathway

- Choline + Nicotinamide adenine dinucleotide → Betaine aldehyde + H+ + Nicotinamide adenine dinucleotide - reduced in the cytosol. Choline dehydrogenase (EC 1.1.1.1), encoded by WP_088554065.1.
Subsystem: Other Amino Acid Metabolism

- DCMP + H+ + H2O ⇌ DUMP + Ammonium in the cytosol. DCMP deaminase (EC 3.5.4.12), encoded by WP_088554889.1.
- Cytosine + Alpha-D-Ribose 1-phosphate → Cytidine + Phosphate in the cytosol. Pyrimidine-nucleoside phosphorylase (cytosine) (EC 2.4.2.2), encoded by WP_088553187.1.
Subsystem: Pyrimidine metabolism

- ATP + Deoxyguanosine → ADP + DGMP + H+ in the cytosol. Deoxyguanosine kinase (EC 2.7.1.113, 2.7.1.145, 2.7.1.74), no gene assigned.
- ATP + IDP → ADP + ITP in the cytosol. Nucleoside diphosphate kinase  ATPIDP (EC 2.7.4.6), encoded by WP_088553626.1.
Subsystem: Purine metabolism

- Coenzyme A + 2 H2O + 1,2-Dihydroxy-1,2-dihydrophenylacetyl-CoA → (3S)-3-Hydroxyadipyl-CoA + Acetyl-CoA + H+ + H2 in the cytosol. 1,2-Dihydroxy-1,2-dihydrophenylacetyl-CoA Hydratase/Isomerase/Ketothiolase complex, no gene assigned.
Subsystem: Phenylacetyl-CoA pathway

- 5,6-dihydrouracil + H2O → H+ + N-Carbamoyl-beta-alanine in the cytosol. Dihydropyrimidinase (5,6-dihydrouracil) (EC 3.5.2.2), no gene assigned.
- 2 H+ + H2O + N-Carbamoyl-beta-alanine → Beta-Alanine + CO2 + Ammonium in the cytosol. B-ureidopropionase (EC 3.5.1.6), encoded by WP_088553567.1.
Subsystem: Pyrimidine catabolism

- ATP + 8 Coenzyme A + 6 Flavin adenine dinucleotide oxidized + 7 H2O + Hexadecenoate (n-C16:1) + 7 Nicotinamide adenine dinucleotide → 8 Acetyl-CoA + AMP + 6 Flavin adenine dinucleotide reduced + 7 H+ + 7 Nicotinamide adenine dinucleotide - reduced + Diphosphate in the cytosol. FAO11, no gene assigned.
Subsystem: Fatty Acid Metabolism

- Formyl-CoA + H2O → Coenzyme A + Formate + H+ in the cytosol. Formyl coa hydrolase (EC 3.1.2.10), no gene assigned.
Subsystem: Redox Metabolism

- Formate + Nicotinamide adenine dinucleotide → CO2 + Nicotinamide adenine dinucleotide - reduced in the cytosol. Formate dehydrogenase (EC 1.2.1.2), encoded by WP_088553461.1 and WP_088554805.1.
Subsystem: Methane metabolism

- ATP + (R)-Glycerate → 3-Phospho-D-glycerate + ADP + H+ in the cytosol. Glycerate kinase (EC 2.7.1.31), encoded by WP_088553402.1.
- ATP + Coenzyme A + Oxalate → AMP + Oxalyl-CoA + Diphosphate in the cytosol. OXACOAL (EC 6.2.1.8), no gene assigned.
Subsystem: Glyoxylate Metabolism

- Glycolate + O2 → Glyoxylate + Hydrogen peroxide in the cytosol. Glycolate oxidase (EC 1.1.3.15), encoded by WP_088553082.1.
- Glyoxylate + L-Serine ⇌ Glycine + Hydroxypyruvate in the cytosol. Serine-glyoxilate aminotransferase (EC 2.6.1.45), encoded by WP_088554729.1.
Subsystem: Glyoxylate and dicarboxylate metabolism

- 2 H+ + Nicotinamide adenine dinucleotide - reduced + Hydroxylamine → H2O + Nicotinamide adenine dinucleotide + Ammonium in the cytosol. Hydroxylamine reductase (EC 1.7.99.1), encoded by WP_088552895.1.
Subsystem: Nitrite metabolism

- Hydroxymethylglutaryl CoA → Acetoacetate + Acetyl-CoA in the cytosol. Hydroxymethylglutaryl-CoA lyase (EC 4.1.3.4), encoded by WP_088554980.1.
Subsystem: Terpenoid backbone biosynthesis

- L-Homoserine + Nicotinamide adenine dinucleotide ⇌ L-Aspartate 4-semialdehyde + H+ + Nicotinamide adenine dinucleotide - reduced in the cytosol. HSDx (EC 1.1.1.3), encoded by WP_088554429.1.
- L-Threonine → Acetaldehyde + Glycine in the cytosol. Threonine aldolase (EC 4.1.2.5), encoded by WP_088554887.1.
Subsystem: Glycine, serine, alanine, and threonine metabolism

- Isocitrate + Nicotinamide adenine dinucleotide ⇌ 2-Oxoglutarate + CO2 + Nicotinamide adenine dinucleotide - reduced in the cytosol. Isocitrate dehydrogenase (NAD) (EC 1.1.1.41), encoded by WP_088553118.1.
Subsystem: Citrate cycle (TCA cycle)

- D-Glucose 6-phosphate → 1D-myo-Inositol 1-phosphate in the cytosol. Myo Inositol 1 phosphate synthase (EC 5.5.1.4), encoded by WP_088553516.1.
Subsystem: Inositol phosphate metabolism

- H+ + Nicotinate + 5-Phospho-alpha-D-ribose 1-diphosphate → Nicotinate D-ribonucleotide + Diphosphate in the cytosol. NAPRTase (EC 2.4.2.11), encoded by WP_088553760.1.
Subsystem: Nicotinate and nicotinamide metabolism

- H+ + Ammonia ⇌ Ammonium in the cytosol. Ammomnium proton dissociation, spontaneous (no gene).
Subsystem: Other

- ATP + H2O → ADP + H+ + Phosphate in the cytosol. Nucleoside-triphosphatase (ATP) (EC 3.6.4.9), encoded by WP_088552953.1 or WP_088553196.1 or WP_088554590.1 or WP_088555020.1.
- ATP + H2O → ADP + H+ + Phosphate in the cytosol. ATP maintenance requirement (EC 3.6.1.15, 3.6.1.3, 3.6.1.5), spontaneous (no gene).
Subsystem: Biomass and maintenance functions

- 2 H+ [cytosol] + Nitrate [cytosol] + Menaquinol 7 [cytosol] → H2O [cytosol] + Nitrite [cytosol] + 2 H+ [extracellular space] + Menaquinone 7 [cytosol]. Nitrate reductase, no gene assigned.
Subsystem: Membrane bioenergetics

- 5 H+ + Nitrite + 2 Ferredoxin (reduced form 4:2) → H2O + 2 Ferredoxin (oxidized form 4:2) + Hydroxylamine in the cytosol. Nitrite Reductase (hydroxylamine forming), no gene assigned.
Subsystem: Nitrate Reduction Pathway

- H2 + O2 + Phenylacetyl-CoA → 1,2-Dihydroxy-1,2-dihydrophenylacetyl-CoA in the cytosol. Phenylacetyl-CoA oxygenase/reductase, no gene assigned.
Subsystem: Phenylalanine metabolism

- ATP + N2-Formyl-N1-(5-phospho-D-ribosyl)glycinamide + L-Glutamine + H2O → ADP + 2-(Formamido)-N1-(5-phospho-D-ribosyl)acetamidine + L-Glutamate + 2 H+ + Phosphate in the cytosol. Phosphoribosylformylglycinamidine synthase (EC 6.3.5.3), encoded by WP_088553580.1 and WP_088553581.1 and WP_088553582.1.
- ATP + 2-(Formamido)-N1-(5-phospho-D-ribosyl)acetamidine → ADP + 5-amino-1-(5-phospho-D-ribosyl)imidazole + H+ + Phosphate in the cytosol. Phosphoribosylaminoimidazole synthetase (EC 6.3.3.1), encoded by WP_088553578.1.
Subsystem: Nucleotides and nucleic acids

- H2O + Raffinose → D-Fructose + Melibiose in the cytosol. Raffinose hydrolyzing enzyme (EC 3.2.1.26), encoded by WP_088553046.1.
Subsystem: Raffinose Metabolism

- H+ [extracellular space] + D-Sorbitol [extracellular space] → H+ [cytosol] + D-Sorbitol [cytosol]. D sorbitol transport in via proton symport, no gene assigned.
Subsystem: Secondary transporters

- D-Fructose 6-phosphate + UDPglucose → H+ + Sucrose 6-phosphate + UDP in the cytosol. Sucrose phosphate synthase (EC 2.4.1.14), no gene assigned.
- H2O + Sucrose 6-phosphate → Phosphate + Sucrose in the cytosol. Sucrose-phosphate phosphatase (EC 3.1.3.24), encoded by WP_088553726.1.
Subsystem: Glycogen and sucrose metabolism

- Pyruvate + L-Serine ⇌ L-Alanine + Hydroxypyruvate in the cytosol. Serine-pyruvate aminotransferase (EC 2.6.1.51), encoded by WP_088554729.1.
Subsystem: Alanine, aspartate and glutamate metabolism

- H+ + Nicotinamide adenine dinucleotide phosphate - reduced + Succinyl-CoA ⇌ Coenzyme A + Nicotinamide adenine dinucleotide phosphate + Succinic semialdehyde in the cytosol. Succinyl-coA reductase (NADPH) (EC 1.2.1.76), no gene assigned.
Subsystem: Oxidoreduction of electron transfer metabolites

- ATP [cytosol] + H2O [cytosol] + Succinate [extracellular space] → ADP [cytosol] + H+ [cytosol] + Phosphate [cytosol] + Succinate [cytosol]. Succinate transport via ABC system, encoded by WP_088554852.1.
Subsystem: SUCC transport

- DTDP-L-rhamnose + Nicotinamide adenine dinucleotide phosphate ⇌ DTDP-4-dehydro-6-deoxy-L-mannose + H+ + Nicotinamide adenine dinucleotide phosphate - reduced in the cytosol. DTDP-4-dehydrorhamnose reductase (EC 1.1.1.133), encoded by WP_088555074.1.
Subsystem: Lipopolysaccharide biosynthesis

- Hydrogen peroxide + Reduced thioredoxin → 2 H2O + Oxidized thioredoxin in the cytosol. Hydrogen peroxide reductase (thioredoxin) (EC 1.11.1.16), encoded by WP_088553856.1 and WP_088554023.1.
Subsystem: Cofactor and Prosthetic Group Metabolism

- ATP [cytosol] + H2O [cytosol] + L-Threonine [extracellular space] → ADP [cytosol] + H+ [cytosol] + Phosphate [cytosol] + L-Threonine [cytosol]. L-threonine transport via ABC system, encoded by WP_088554758.1 and WP_088554759.1 and WP_088554760.1 and WP_088554761.1 and WP_088554762.1.
Subsystem: ATP-driven transport

- H2O + UDP-N-acetyl-D-glucosamine → N-Acetyl-D-mannosamine + H+ + UDP in the cytosol. UDP-N-acetyl-D-glucosamine 2-epimerase (Hydrolysis) (EC 5.1.3.7), encoded by WP_088554891.1 or WP_088555042.1.
Subsystem: Aminosugar metabolism